AGORA2 Helicobacter pullorum MIT 98 5489: Fructose and mannose metabolism
Organism: Helicobacter pullorum MIT 98 5489
4 reactions and 4 genes.
Reactions are grouped by the subsystem they have in other AGORA2 strains.

reaction | equation | compartment | EC | gene rule | PMID
D-Fructose 1-Phosphate D-Glyceraldehyde-3-Phosphate-Lyase | D-Fructose 1-phosphate <=> Dihydroxyacetone phosphate + D-Glyceraldehyde | cytoplasm | 4.1.2.13 | 537972.5.peg.1374 | -
GDP-D-Mannose Dehydratase | GDP-alpha-D-mannose(2-) => GDP-4-dehydro-6-deoxy-alpha-D-mannose(2-) + Water | cytoplasm | 4.2.1.47 | 537972.5.peg.547 | -
GDP-L-Fucose Synthase | GDP-4-dehydro-6-deoxy-alpha-D-mannose(2-) + proton + Nicotinamide adenine dinucleotide phosphate - reduced => GDP-L-fucose(2-) + Nicotinamide adenine dinucleotide phosphate | cytoplasm | 1.1.1.271 | 537972.5.peg.548 | -
Phosphomannomutase | D-Mannose 1-phosphate <=> D-Mannose 6-phosphate | cytoplasm | 5.4.2.8 | 537972.5.peg.1826 | -

Genes: 537972.5.peg.1374, 537972.5.peg.548, 537972.5.peg.547, 537972.5.peg.1826